molybdenum cofactor biosynthesis in Lelliottia amnigena
Subsystem of Lelliottia_amnigena_S18_bc18__testmultiplegenomes_RAST_fbamodel_SEED_model (TheMEMOLab/SalmonMicrobialGenomeAtlas_SMGA), a genome-scale metabolic model of Lelliottia amnigena. It holds 6 reactions and 6 genes.
The model file names no subsystems; reactions are grouped by the subsystem or pathway that their identifiers have in BiGG, VMH, KEGG or MetaCyc, so a group may be only a fragment of its pathway.

1. adenylyltransferase and sulfurtransferase MOCS3, EC 2.7.7.80
   PPi + Carboxyadenylated-MPT-synthases → ATP + MPT Synthases  (cytosol_0)
   Genes: Lelliottia_amnigena_S18_bc18__testmultiplegenomes.RAST.CDS.4311

2. thiocarboxylated molybdopterin synthase cyclic pyranopterin monophosphate sulfurtransferase, EC 2.8.1.12
   Molybdopterin + 2 MPT Synthases → H2O + 8-amino-2,12,12-trihydroxy-4,4a,5a,6,9,10,11,11a,12,12a-decahydro-[1,3,2]dioxaphosphinino[4',5':5,6]pyrano[3,2-g]pteridine 2-oxide + 2 Thiocarboxylated-MPT-synthases  (cytosol_0)
   Genes: Lelliottia_amnigena_S18_bc18__testmultiplegenomes.RAST.CDS.4255

3. rxn45996_c0, EC 4.6.1.17
   H2O + (8S)-3',8-cyclo-7,8-dihydroguanosine 5'-triphosphate ⇌ PPi + 8-amino-2,12,12-trihydroxy-4,4a,5a,6,9,10,11,11a,12,12a-decahydro-[1,3,2]dioxaphosphinino[4',5':5,6]pyrano[3,2-g]pteridine 2-oxide  (cytosol_0)
   Genes: Lelliottia_amnigena_S18_bc18__testmultiplegenomes.RAST.CDS.4253

4. rxn45425_c0, EC 4.1.99.22
   S-Adenosyl-L-methionine + GTP + A(H2) ⇌ L-Methionine + H+ + 5'-Deoxyadenosine + an oxidized electron carrier + (8S)-3',8-cyclo-7,8-dihydroguanosine 5'-triphosphate  (cytosol_0)
   Genes: Lelliottia_amnigena_S18_bc18__testmultiplegenomes.RAST.CDS.4251

5. ATP:molybdopterin adenylyltransferase, EC 2.7.7.75
   ATP + Molybdopterin ⇌ PPi + 5'-O-{[({[(5aR,8R,9aR)-2-amino-4-oxo-6-sulfanyl-7-sulfido-3,5,5a,8,9a,10-hexahydro-4H-pyrano[3,2-g]pteridin-8-yl]methoxy}phosphinato)oxy]phosphinato}adenosine  (cytosol_0)
   Genes: Lelliottia_amnigena_S18_bc18__testmultiplegenomes.RAST.CDS.3530

6. adenylyl molybdopterin molybdate molybdate transferase AMP forming, EC 2.10.1.1
   H+ + Molybdate + 5'-O-{[({[(5aR,8R,9aR)-2-amino-4-oxo-6-sulfanyl-7-sulfido-3,5,5a,8,9a,10-hexahydro-4H-pyrano[3,2-g]pteridin-8-yl]methoxy}phosphinato)oxy]phosphinato}adenosine → H2O + AMP + Mo-molybdopterin  (cytosol_0)
   Genes: Lelliottia_amnigena_S18_bc18__testmultiplegenomes.RAST.CDS.4312

Genes: Lelliottia_amnigena_S18_bc18__testmultiplegenomes.RAST.CDS.4311, Lelliottia_amnigena_S18_bc18__testmultiplegenomes.RAST.CDS.4251, Lelliottia_amnigena_S18_bc18__testmultiplegenomes.RAST.CDS.4253, Lelliottia_amnigena_S18_bc18__testmultiplegenomes.RAST.CDS.4312, Lelliottia_amnigena_S18_bc18__testmultiplegenomes.RAST.CDS.4255, Lelliottia_amnigena_S18_bc18__testmultiplegenomes.RAST.CDS.3530